Pentose phosphate pathway in Abyssibacter profundi

Class: Carbohydrate degradation. Proteins placed by automatic annotation (unreviewed entries).

Sub-pathway: D-ribose 5-phosphate from D-ribulose 5-phosphate (non-oxidative stage)
Step 1 of 1: ribose-5-phosphate isomerase (EC 5.3.1.6). Genes: rpiA (DEH80_12880, A0A363UIW9)
  aldehydo-D-ribose 5-phosphate = D-ribulose 5-phosphate [RHEA:14657]

Sub-pathway: D-glyceraldehyde 3-phosphate and beta-D-fructose 6-phosphate from D-ribose 5-phosphate and D-xylulose 5-phosphate (non-oxidative stage)
Step 2 of 3: transaldolase (EC 2.2.1.2). Genes: fsa (DEH80_06260, A0A363ULY2)
  D-sedoheptulose 7-phosphate + D-glyceraldehyde 3-phosphate = D-erythrose 4-phosphate + beta-D-fructose 6-phosphate [RHEA:17053]

Sub-pathway: D-ribulose 5-phosphate from D-glucose 6-phosphate (oxidative stage)
Step 1 of 3: glucose-6-phosphate dehydrogenase (NADP(+)) (EC 1.1.1.49); glucose-6-phosphate dehydrogenase [NAD(P)(+)] (EC 1.1.1.363). Genes: zwf (DEH80_01345, A0A363UQS1)
  D-glucose 6-phosphate + NADP(+) = 6-phospho-D-glucono-1,5-lactone + NADPH + H(+) [RHEA:15841]
Step 2 of 3: 6-phosphogluconolactonase (EC 3.1.1.31). Genes: pgl (DEH80_01350, A0A363UQQ7)
  6-phospho-D-glucono-1,5-lactone + H2O = 6-phospho-D-gluconate + H(+) [RHEA:12556]
